Organism: Budvicia aquatica. Proteins placed by automatic annotation (unreviewed entries).

Sub-pathway: glutaryl-CoA from L-lysine
Step 6 of 6: dihydrolipoyllysine-residue succinyltransferase (EC 2.3.1.61). Genes: CRN84_13425 (A0A2C6DN93)
  N(6)-[(R)-dihydrolipoyl]-L-lysyl-[protein] + succinyl-CoA = N(6)-[(R)-S(8)-succinyldihydrolipoyl]-L-lysyl-[protein] + CoA [RHEA:15213]

Pathway: L-lysine degradation via saccharopine pathway (amino-acid degradation) in Budvicia aquatica.
